UMP biosynthesis via de novo pathway in Paenarthrobacter nitroguajacolicus

Class: Pyrimidine metabolism. Proteins placed by automatic annotation (unreviewed entries).

Sub-pathway: (S)-dihydroorotate from bicarbonate
Step 1 of 3: carbamoyl-phosphate synthase (glutamine-hydrolyzing) (EC 6.3.5.5); glutaminase (EC 3.5.1.2). Genes: carA (FQP90_03705, A0A558HBK7)
  hydrogencarbonate + L-glutamine + 2 ATP + H2O = carbamoyl phosphate + L-glutamate + 2 ADP + phosphate + 2 H(+) [RHEA:18633]
  L-glutamine + H2O = L-glutamate + NH4(+) [RHEA:15889]
Step 1 of 3: carbamoyl-phosphate synthase (glutamine-hydrolyzing) (EC 6.3.5.5); carbamoyl-phosphate synthase (ammonia) (EC 6.3.4.16). Genes: carB (FQP90_03700, A0A558HBL1)
  hydrogencarbonate + L-glutamine + 2 ATP + H2O = carbamoyl phosphate + L-glutamate + 2 ADP + phosphate + 2 H(+) [RHEA:18633]
  hydrogencarbonate + NH4(+) + 2 ATP = carbamoyl phosphate + 2 ADP + phosphate + 2 H(+) [RHEA:18029]
Step 2 of 3: aspartate carbamoyltransferase (EC 2.1.3.2). Genes: pyrB (FQP90_03720, A0A558HBK0)
  carbamoyl phosphate + L-aspartate = N-carbamoyl-L-aspartate + phosphate + H(+) [RHEA:20013]
Step 3 of 3: dihydroorotase (EC 3.5.2.3). Genes: pyrC (FQP90_03715, A0A558HBH7)
  (S)-dihydroorotate + H2O = N-carbamoyl-L-aspartate + H(+) [RHEA:24296]

Sub-pathway: orotate from (S)-dihydroorotate (quinone route)
Step 1 of 1: dihydroorotate dehydrogenase (quinone) (EC 1.3.5.2). Genes: pyrD (FQP90_03490, A0A558HBG4)
  (S)-dihydroorotate + a quinone = orotate + a quinol [RHEA:30187]

Sub-pathway: UMP from orotate
Step 1 of 2: orotate phosphoribosyltransferase (EC 2.4.2.10). Genes: pyrE (FQP90_19515, A0A558GQX1)
  orotidine 5'-phosphate + diphosphate = orotate + 5-phospho-alpha-D-ribose 1-diphosphate [RHEA:10380]
Step 2 of 2: orotidine-5'-phosphate decarboxylase (EC 4.1.1.23). Genes: pyrF (FQP90_03695, A0A558HBH8)
  orotidine 5'-phosphate + H(+) = UMP + CO2 [RHEA:11596]
